Non-phosphorylated Entner-Doudoroff pathway in Methylotuvimicrobium alcaliphilum 20Z

Genome GCF_000968535.2 (Gammaproteobacteria); 6 of 11 orthologous groups present.

- Gdh, Glucose 1-dehydrogenase (COG1063; EC 1.1.1.47): MEALZ_RS03480 (WP_014147217.1, 345 aa)
  (1) D-glucose + NADP(+) = D-glucono-1,5-lactone + NADPH + H(+). (2) D-glucose + NAD(+) = D-glucono-1,5-lactone + NADH + H(+)
- Gnl, Gluconolactonase (COG3386; EC 3.1.1.17): MEALZ_RS08245 (WP_014148173.1, 281 aa)
  D-glucono-1,5-lactone + H2O = D-gluconate + H(+)
- GntK, Gluconate kinase (COG3265; EC 2.7.1.12): MEALZ_RS08240 (WP_014148172.1, 181 aa)
  D-gluconate + ATP = 6-phospho-D-gluconate + ADP + H(+)
- CutA, Glyceraldehyde dehydrogenase large chain (COG1529; EC 1.2.99.8): MEALZ_RS10785 (WP_014148672.1, 720 aa)
  D-glyceraldehyde + A + H2O = (R)-glycerate + AH2 + H(+)
- CutC, Glyceraldehyde dehydrogenase small chain (COG2080; EC 1.2.99.8): MEALZ_RS10790 (WP_014148673.1, 154 aa)
  D-glyceraldehyde + A + H2O = (R)-glycerate + AH2 + H(+)
- GckA, Glycerate 2-kinase (COG2379; EC 2.7.1.165): MEALZ_RS15730 (WP_014149647.1, 455 aa)
  (R)-glycerate + ATP = (2R)-2-phosphoglycerate + ADP + H(+)
Not found in this genome: Gld (COG2303), GntF (COG1070), Gad (COG4948), CutB (COG1319), GarK (COG1929)
